Pathway: IgSF CAM signaling - Myotis myotis (greater mouse-eared bat)
KEGG pathway mmyo04517
Organism: Myotis myotis (greater mouse-eared bat) (Eukaryotes > Animals > Mammals > Chiroptera)
Derived from the reference map by orthology, which does not show that the pathway is active here.

Interactions and regulation (reference wiring, genes placed by orthology)
  Key: -> activation, -| inhibition, => induced expression, =| repressed expression, --- binding, -+- dissociation, ..> indirect effect, -/- lost interaction, ... state change.
  NRCAM --- NRCAM
  NRCAM -> the complex of NRP2 + PLXNA3 group (PLXNA3, PLXNA1, PLXNA4, PLXNA2); ANK2/ANK3; EZR; KCNQ2/KCNQ3
  ANK2/ANK3 --- SPTBN1 group (SPTBN1, SPTBN4, SPTAN1, SPTBN2)
  EZR --- ACTB/ACTG1/118674776 [ACTB_G1]
  F11R --- F11R
  F11R -> AFDN; RAPGEF6/RAPGEF2; the complex of PARD3 + PARD6G/PARD6B/PARD6A + PRKCI; TJP1/TJP2
  RAPGEF6/RAPGEF2 -> RAP1A/RAP1B
  AFDN -> RAP1A/RAP1B
  NFASC --- NRCAM
  CNTN1/CNTN2 --- NRCAM
  GLDN --- NRCAM
  NTN1 --- DCC
  DCC -> PTK2; NCK1; PAK1; PLCG1/PLCG2
  PTK2 -> FYN/SRC
  FYN/SRC -> RHOA/118664539 [RHOA]
  PLCG1/PLCG2 -> D-myo-Inositol 1,4,5-trisphosphate
  PAK1 -> CDC42; RAC1
  NCK1 -> CDC42; RAC1
  NTN1 --- the complex of UNC5D group (UNC5D, UNC5A, UNC5B, UNC5C) + DCC
  the complex of UNC5D group + DCC -> PTPN11
  SRC -> the complex of UNC5D group + DCC (phosphorylation)
  PTK2 -> the complex of UNC5D group + DCC (phosphorylation)
  ITGA5/ITGB3 --- F11R
  ITGAL/ITGB2 --- F11R
  JAM2/JAM3 --- JAM2
  JAM2 -> the complex of PARD3 + PARD6G/PARD6B/PARD6A + PRKCI; TJP1/TJP2
  ITGA4/ITGB1 --- JAM2
  JAM2/JAM3 --- JAM3
  JAM3 -> the complex of PARD3 + PARD6G/PARD6B/PARD6A + PRKCI; TJP1/TJP2
  CXADR --- JAM3
  ITGB2 --- JAM3
  L1CAM --- L1CAM
  L1CAM -> KDR; FGFR1; the complex of NRP1 + PLXNA3 group; ANK2/ANK3; EZR; MAP2
  MAP2 --- TUBA8 group (TUBA8, TUBA4A, TUBAL3, TUBB3, TUBB4B, TUBB4A, TUBB1, TUBB6, TUBB2B, TUBB, 118650856 [TUBA], 118652035 [TUBA], 118661627 [TUBA], 118666216 [TUBA], 118673521 [TUBA], 118678375 [TUBA], 118678448 [TUBA], 118675862 [TUBB])
  CNTN1/CNTN2 --- L1CAM
  GLDN --- NFASC
  NFASC -> ANK2/ANK3; EZR; SCN8A
  SLIT1/SLIT2 --- ROBO1/ROBO2
  ROBO1/ROBO2 -> SRGAP1/SRGAP3/SRGAP2; ABL1
  ROBO1/ROBO2 -| AKT1/AKT2/AKT3
  ABL1 -| CTNNB1 (phosphorylation)
  CTNNB1 --- CDH2
  SRGAP1/SRGAP3/SRGAP2 -| CDC42; RHOA/118664539 [RHOA]
  AKT1/AKT2/AKT3 -| GSK3B (phosphorylation)
  GSK3B -| CTNNB1 (phosphorylation)
  ROBO3 -> ROBO1/ROBO2
  ITGAX/ITGB2 --- JAM3
  ITGA5/ITGB3 --- JAM3
  IGSF5 --- IGSF5
  IGSF5 -> MAGI1
  JAM3/118664243 [JAML] --- CXADR
  CXADR -> TJP1; MPDZ; MAGI1; RAPGEF6
  MAGI1 -> RAP1A/RAP1B
  RAPGEF6 -> RAP1A/RAP1B
  CXADR --- CXADR
  NRCAM --- NFASC
  the complex of CNTNAP1 + CNTN1 --- NFASC
  SLIT2 --- ROBO2
  ROBO2 -| NCK1
  ROBO2 -> SRGAP1/SRGAP3/SRGAP2
  SRGAP1/SRGAP3/SRGAP2 -| the complex of MYH9 group (MYH9, MYH14, MYH11, MYH10) + MYL9 group (MYL9, MYL6B, MYL6, 118656802 [MYL12], 118663550 [MYL12], 118663551 [MYL12], 118664629 [MYL12], 118660682 [MYL9])
  NCK1 -> the complex of WASL + PAK4 group (PAK4, PAK6, PAK1, PAK2, PAK3, PAK5)
  the complex of WASL + PAK4 group -> ACTB/ACTG1/118674776 [ACTB_G1]
  NPHS1 -> NCK1
  ESAM --- ESAM
  ESAM -> MAGI1
  CLMP --- CLMP
  CLMP -> TJP1
  118664243 [JAML] --- 118664243 [JAML]
  CXADR --- 118664243 [JAML]
  CNTN1 --- CNTN1
  CNTN1 -> EPB41L2/EPB41L1/EPB41L3; FYN
  EPB41L2/EPB41L1/EPB41L3 --- SPTAN1/SPTBN2
  NFASC --- CNTN1
  L1CAM --- CNTN1
  NRCAM --- CNTN1
  PTPRZ1 --- CNTN1
  CNTN2 --- CNTN2
  CNTN2 -> EPB41L2/EPB41L1/EPB41L3; KCNA1 group (KCNA1, KCNA2, KCNA4, KCNA6); LYN
  CNTNAP1 -> CNTN1
  SLIT2 --- the complex of ROBO1 + ROBO4
  the complex of ROBO1 + ROBO4 -> UNC5D group; CDC42; PXN; GIT1
  UNC5D group -| KDR
  GIT1 -| ARF6
  ARF6 -> RAC1
  PXN -| ARF6
  CDC42 -> BAIAP2
  BAIAP2 -> ACTB/ACTG1/118674776 [ACTB_G1] (indirect effect)
  SLIT3 --- the complex of ROBO1 + ROBO4
  ITGA4/ITGB1 --- 118664243 [JAML]
  PTPRD/PTPRF/PTPRS --- PTPRD/PTPRF/PTPRS
  PTPRD/PTPRF/PTPRS -> PPFIA2 group (PPFIA2, PPFIA4, PPFIA3, PPFIA1); the complex of CASKIN1/CASKIN2 + CASK; TRIO
  PPFIA2 group -> ERC1; RIMS1; GIT1; GRIP1/GRIP2
  TRIO -> RHOA/118664539 [RHOA]; RAC1
  LRFN5 --- PTPRD/PTPRF/PTPRS
  LRRC4B --- PTPRD/PTPRF/PTPRS
  LRRC4C --- PTPRF
  NCAM1/NCAM2 --- CNTN2
  L1CAM --- CNTN2
  NRCAM --- CNTN2
  APP --- CNTN2
  PTPRZ1 --- CNTN2
  CNTNAP2 -> CNTN2
  NPHS1 --- NPHS1; KIRREL1/KIRREL2/KIRREL3
  KIRREL1/KIRREL2/KIRREL3 -> CD2AP/118656704 [CD2AP]; TJP1; NCK1/NCK2; the complex of PARD3 + PARD6G/PARD6B/PARD6A + PRKCI; CASK
  NCK1/NCK2 -> WASL (indirect effect)
  WASL -> ARPC5L group (ARPC5L, ARPC5, ARPC4, ARPC3, ARPC1A, ACTR3, ACTR3B, ACTR2, ARPC2, 118663196 [ARPC4], 118656487 [ARPC1A_B]) (indirect effect)
  ARPC5L group -> ACTB/ACTG1/118674776 [ACTB_G1]
  TJP1 -> MAGI1/MAGI2 (indirect effect)
  MAGI1/MAGI2 -> ACTB/ACTG1/118674776 [ACTB_G1]
  CD2AP/118656704 [CD2AP] -> NPHS2 (indirect effect)
  NPHS2 -> TRPC6; ACTB/ACTG1/118674776 [ACTB_G1]
  NPHS1 -> CD2AP/118656704 [CD2AP]; TJP1; NCK1/NCK2; the complex of PARD3 + PARD6G/PARD6B/PARD6A + PRKCI
  KIRREL1/KIRREL2/KIRREL3 --- NPHS1; KIRREL1/KIRREL2/KIRREL3
  NTRK3 --- PTPRS
  PTPRS -> CTNNB1 (dephosphorylation)
  CTNNB1 --- CDH1
  SLITRK1 group (SLITRK1, SLITRK5, SLITRK6, SLITRK2) --- PTPRS
  IL1RAPL2/IL1RAPL1 --- PTPRD
  PTPRD -> MTSS1/MTSS2
  IL1RAP --- PTPRD
  NLGN3 group (NLGN3, NLGN4X, NLGN2, NLGN1) --- PTPRD
  MPZ --- MPZ
  MPZ -> 118670436 [PMP2]; PMP22; MBP
  FGA/FGB/FGG --- ICAM1
  ICAM1 -> PRKCA/PRKCB/PRKCG (indirect effect) via Calcium cation
  ICAM1 -> RHOA/RAC1/118664539 [RHOA] (indirect effect)
  ICAM1 -> MSN/RDX/EZR; ACTN1/ACTN4
  RHOA/RAC1/118664539 [RHOA] -> PTK2; BCAR1; PXN; MYLK2 group (MYLK2, MYLK3, MYLK, MYLK4) (indirect effect)
  RHOA/RAC1/118664539 [RHOA] -> MSN/RDX/EZR; ACTN1/ACTN4
  ACTN1/ACTN4 --- ACTB/ACTG1/118674776 [ACTB_G1]
  MSN/RDX/EZR --- ACTB/ACTG1/118674776 [ACTB_G1]
  PRKCA/PRKCB/PRKCG -> MAPK11/MAPK13/MAPK14; MAPK9 group (MAPK9, MAPK10, MAPK8, 118652068 [JNK]); MAPK3/MAPK1 (indirect effect)
  ITGB2 --- ICAM1; ICAM2
  ICAM2 -> MSN/RDX/EZR; ACTN1/ACTN4
  ITGAL/ITGB2 --- ICAM1; ICAM2; ICAM3
  ICAM3 -> MSN/RDX/EZR; ACTN1/ACTN4
  SLITRK1/SLITRK3/SLITRK2 --- PTPRD
  NECTIN3/NECTIN1/NECTIN4 --- NECTIN1
  NECTIN1 -> AFDN
  AFDN -> LMO7; SSX2IP; ACTN1/ACTN4; SORBS1; VCL; CDC42
  SSX2IP -> ACTB/ACTG1/118674776 [ACTB_G1]
  LMO7 -> ACTB/ACTG1/118674776 [ACTB_G1]
  ACTN1/ACTN4 -> ACTB/ACTG1/118674776 [ACTB_G1]
  CDC42 -> IQGAP1 (indirect effect)
  RAP1A/RAP1B -> IQGAP1 (indirect effect)
  SORBS1 -> ACTB/ACTG1/118674776 [ACTB_G1]
  VCL -> ACTB/ACTG1/118674776 [ACTB_G1]
  CD96 --- NECTIN1
  NECTIN3/NECTIN2 --- NECTIN2
  NECTIN2 -> AFDN
  TIGIT --- NECTIN2
  GD1b/D-Galactosyl-N-acetyl-D-galactosaminyl-(N-acetylneuraminyl)-D-galactosyl-D-glucosylceramide/N-Acetylneuraminyl-D-galactosyl-N-acetyl-D-galactosaminyl-(N-acetylneuraminyl)-D-galactosyl-D-glucosylceramide --- MAG
  MAG -> TUBA8 group; DYNLL2 group (DYNLL2, DYNLL1, 118653579 [DYNLL], 118660999 [DYNLL], 118674154 [DYNLL])
  118659194 [CLEC4L_M] --- ICAM2; ICAM3
  SLAMF1 --- SLAMF1
  SLAMF1 -> SH2D1A; PTPN6/PTPN11; INPP5D; CSK
  SH2D1A -> FYN/LCK
  FYN/LCK -> PRKCQ; INPP5D (phosphorylation)
  INPP5D -> DOK1/DOK2 (indirect effect)
  DOK1/DOK2 -> RASA1 (indirect effect)
  CD244/118673676 [CD244] --- CD48
  CD48 -> SH2D1A; PTPN6/PTPN11; INPP5D; CSK
  CD226 --- NECTIN2
  NECTIN3 group (NECTIN3, NECTIN1, NECTIN2, NECTIN4) --- NECTIN3
  NECTIN3 -> AFDN
  TIGIT --- NECTIN3
  NECTIN1/NECTIN4 --- NECTIN4
  NECTIN4 -> AFDN
  CADM4 group (CADM4, CADM1, CADM2, CADM3, NECTIN1) --- CADM3
  CADM3 -> CASK; MPP3/PALS2; EPB41L2/EPB41L1/EPB41L3
  MPP3/PALS2 -> ACTB/ACTG1/118674776 [ACTB_G1] (indirect effect)
  CASK -> ACTB/ACTG1/118674776 [ACTB_G1] (indirect effect)
  EPB41L2/EPB41L1/EPB41L3 -> ACTB/ACTG1/118674776 [ACTB_G1] (indirect effect)
  CADM1 group (CADM1, CADM2, NECTIN3, CADM3) --- CADM1
  CADM1 -> CASK; MPP3/PALS2; EPB41L2/EPB41L1/EPB41L3
  CD2 --- CD48
  CD48 --- CD244/118673676 [CD244]
  CD244/118673676 [CD244] -> SH2D1A; PTPN6/PTPN11; INPP5D; CSK
  CD84 --- CD84
  CD84 -> SH2D1A; PTPN6/PTPN11; INPP5D; CSK
  SLAMF6 --- SLAMF6
  SLAMF6 -> SH2D1A; PTPN6/PTPN11; INPP5D; CSK
  SLAMF7 --- SLAMF7
  SLAMF7 -> SH2D1A; PTPN6/PTPN11; INPP5D; CSK
  FYN -> PLCG1/PLCG2 (phosphorylation)
  PLCG1/PLCG2 -> Calcium cation (indirect effect)
  PLCG1/PLCG2 -> MAPK3/MAPK1 (indirect effect)
  CRTAM --- CADM1
  NECTIN2 --- CD226
  CD226 -> the complex of ITGAL/ITGB2 + FYN; GRB2
  GRB2 -> LCP2
  GRB2 -> PIK3R1 group (PIK3R1, PIK3R2, PIK3CB, PIK3CA, PIK3CD, 118675217 [PIK3R1_2_3]) (indirect effect)
  PIK3R1 group -> AKT1/AKT2/AKT3 (indirect effect)
  AKT1/AKT2/AKT3 -| FOXO1 (phosphorylation)
  LCP2 -> VAV1/VAV2/VAV3 (indirect effect)
  VAV1/VAV2/VAV3 -> PLCG1/PLCG2 (indirect effect)
  CD80 --- CD28
  CD28 -> PIK3R1 group; GRB2
  PIK3R1 group -> PDPK1 (indirect effect)
  PDPK1 -> AKT1/AKT2/AKT3 (indirect effect)
  CD86 --- CD28
  NECTIN3/NECTIN2 --- TIGIT
  TIGIT -> GRB2
  GRB2 -> INPP5D
  INPP5D -| MAP2K1/MAP2K2; PIK3R1 group; TRAF6 (indirect effect)
  NECTIN1 --- CD96
  CD96 -> GRB2

Genes
  MYLK2 (118663442): myosin light chain kinase 2, skeletal/cardiac muscle [K00907; EC 2.7.11.18]
  MYLK3 (118674227): myosin light chain kinase 3 isoform X1 [K00907; EC 2.7.11.18]
  MYLK (118675928): myosin light chain kinase, smooth muscle isoform X1 [K00907; EC 2.7.11.18]
  MYLK4 (118677237): myosin light chain kinase family member 4 isoform X1 [K00907; EC 2.7.11.18]
  PIK3CB (118668125): phosphatidylinositol 4,5-bisphosphate 3-kinase catalytic subunit beta isoform isoform X1 [K00922; EC 2.7.1.153]
  PIK3CA (118675045): phosphatidylinositol 4,5-bisphosphate 3-kinase catalytic subunit alpha isoform isoform X1 [K00922; EC 2.7.1.153]
  PIK3CD (118677590): phosphatidylinositol 4,5-bisphosphate 3-kinase catalytic subunit delta isoform isoform X1 [K00922; EC 2.7.1.153]
  PLCG1 (118662889): 1-phosphatidylinositol 4,5-bisphosphate phosphodiesterase gamma-1 isoform X1 [K01116; EC 3.1.4.11]
  CTNNB1 (118668371): catenin beta-1 isoform X1 [K02105]
  PIK3R1 (118656203): phosphatidylinositol 3-kinase regulatory subunit alpha isoform X1 [K02649]
  PIK3R2 (118657573): phosphatidylinositol 3-kinase regulatory subunit beta isoform X1 [K02649]
  118675217: phosphatidylinositol 3-kinase regulatory subunit gamma isoform X1 [K02649]
  PRKCA (118671569): protein kinase C alpha type isoform X1 [K02677; EC 2.7.11.13]
  GSK3B (118675932): glycogen synthase kinase-3 beta isoform X1 [K03083; EC 2.7.11.26]
  INPP5D (118661424): phosphatidylinositol 3,4,5-trisphosphate 5-phosphatase 1 [K03084; EC 3.1.3.86]
  TRAF6 (118665127): TNF receptor-associated factor 6 [K03175; EC 2.3.2.27]
  FGA (118658458): fibrinogen alpha chain [K03903]
  FGB (118659125): fibrinogen beta chain [K03904]
  FGG (118659087): fibrinogen gamma chain isoform X1 [K03905]
  PARD3 (118676463): partitioning defective 3 homolog isoform X1 [K04237]
  RASA1 (118655739): Ras GTPase-activating protein 1 [K04352]
  RAP1A (118672699): Ras-related protein Rap-1A [K04353]
  FGFR1 (118649562): fibroblast growth factor receptor 1 isoform X1 [K04362; EC 2.7.10.1]
  GRB2 (118671153): growth factor receptor-bound protein 2 isoform X1 [K04364]
  MAP2K1 (118654213): dual specificity mitogen-activated protein kinase kinase 1 isoform X1 [K04368; EC 2.7.12.2]
  MAP2K2 (118657986): dual specificity mitogen-activated protein kinase kinase 2 isoform X1 [K04369; EC 2.7.12.2]
  MAPK3 (118656605): mitogen-activated protein kinase 3 [K04371; EC 2.7.11.24]
  MAPK1 (118678650): mitogen-activated protein kinase 1 isoform X1 [K04371; EC 2.7.11.24]
  RAC1 (118657696): ras-related C3 botulinum toxin substrate 1 isoform X1 [K04392]
  CDC42 (118675144): cell division control protein 42 homolog isoform X1 [K04393]
  PAK1 (118664605): serine/threonine-protein kinase PAK 1 [K04409; EC 2.7.11.1]
  PAK2 (118675173): serine/threonine-protein kinase PAK 2 [K04410; EC 2.7.11.1]
  118652068: mitogen-activated protein kinase 9-like [K04440; EC 2.7.11.24]
  MAPK9 (118657754): mitogen-activated protein kinase 9 isoform X1 [K04440; EC 2.7.11.24]
  MAPK10 (118670993): mitogen-activated protein kinase 10 isoform X1 [K04440; EC 2.7.11.24]
  MAPK8 (118679322): mitogen-activated protein kinase 8 isoform X1 [K04440; EC 2.7.11.24]
  MAPK11 (118657384): mitogen-activated protein kinase 11 isoform X1 [K04441; EC 2.7.11.24]
  MAPK13 (118660246): mitogen-activated protein kinase 13 [K04441; EC 2.7.11.24]
  MAPK14 (118660247): mitogen-activated protein kinase 14 isoform X1 [K04441; EC 2.7.11.24]
  AKT1 (118655031): RAC-alpha serine/threonine-protein kinase isoform X1 [K04456; EC 2.7.11.1]
  AKT2 (118674834): RAC-beta serine/threonine-protein kinase [K04456; EC 2.7.11.1]
  AKT3 (118678909): RAC-gamma serine/threonine-protein kinase isoform X1 [K04456; EC 2.7.11.1]
  118664539: transforming protein RhoA-like isoform X1 [K04513]
  RHOA (118668483): transforming protein RhoA [K04513]
  APP (118677629): amyloid-beta precursor protein isoform X1 [K04520]
  IL1RAP (118677195): interleukin-1 receptor accessory protein isoform X1 [K04723]
  SCN8A (118651229): voltage-gated sodium channel type VIII alpha [K04840]
  KCNA1 (118649456): potassium voltage-gated channel Shaker-related subfamily A member 1 [K04874]
  KCNA2 (118673794): potassium voltage-gated channel Shaker-related subfamily A member 2 [K04875]
  KCNA4 (118664950): potassium voltage-gated channel Shaker-related subfamily A member 4 [K04877]
  KCNA6 (118651949): potassium voltage-gated channel Shaker-related subfamily A member 6 [K04879]
  KCNQ2 (118663561): potassium voltage-gated channel KQT-like subfamily member 2 [K04927]
  KCNQ3 (118670611): potassium voltage-gated channel KQT-like subfamily member 3 [K04928]
  TRPC6 (118664478): transient receptor potential cation channel subfamily C member 6 [K04969]
  KDR (118668891): vascular endothelial growth factor receptor 2 isoform X1 [K05098; EC 2.7.10.1]
  NTRK3 (118679277): NT-3 growth factor receptor isoform X1 [K05101; EC 2.7.10.1]
  IL1RAPL2 (118653411): X-linked interleukin-1 receptor accessory protein-like 2 [K05170]
  IL1RAPL1 (118653591): interleukin-1 receptor accessory protein-like 1 [K05170]
  CD80 (118676556): T-lymphocyte activation antigen CD80 [K05412]
  CD86 (118676515): T-lymphocyte activation antigen CD86 isoform X1 [K05413]
  BAIAP2 (118671148): brain-specific angiogenesis inhibitor 1-associated protein 2 isoform X1 [K05627]
  MAGI2 (118666049): membrane-associated guanylate kinase, WW and PDZ domain-containing protein 2 [K05629]
  MAGI1 (118667913): membrane-associated guanylate kinase, WW and PDZ domain-containing protein 1 isoform X1 [K05631]
  CDH1 (118674502): cadherin-1 isoform X1 [K05689]
  ACTB (118659361): actin, cytoplasmic 1 [K05692]
  ACTG1 (118671408): actin, cytoplasmic 2 [K05692]
  118674776: LOW QUALITY PROTEIN: actin-like [K05692]
  PTPRF (118675287): receptor-type tyrosine-protein phosphatase F isoform X1 [K05695; EC 3.1.3.48]
  PTPN6 (118649839): tyrosine-protein phosphatase non-receptor type 6 isoform X1 [K05697; EC 3.1.3.48]
  ACTN1 (118657071): alpha-actinin-1 isoform X1 [K05699]
  ACTN4 (118674459): alpha-actinin-4 isoform X1 [K05699]
  VCL (118670164): vinculin isoform X1 [K05700]
  TJP1 (118679201): tight junction protein ZO-1 isoform X1 [K05701]
  AFDN (118660054): afadin [K05702]
  FYN (118660684): tyrosine-protein kinase Fyn isoform X1 [K05703; EC 2.7.10.2]
  SRC (118662917): proto-oncogene tyrosine-protein kinase Src isoform X1 [K05704; EC 2.7.10.2]
  ITGAL (118656453): integrin alpha-L isoform X1 [K05718]
  ITGB1 (118676628): integrin beta-1 isoform X1 [K05719]
  PTK2 (118670566): focal adhesion kinase 1 isoform X1 [K05725; EC 2.7.10.2]
  BCAR1 (118674128): breast cancer anti-estrogen resistance protein 1 isoform X1 [K05726]
  CSK (118675927): tyrosine-protein kinase CSK [K05728; EC 2.7.10.4]
  VAV1 (118658409): proto-oncogene vav [K05730]
  VAV2 (118666899): guanine nucleotide exchange factor VAV2 isoform X1 [K05730]
  VAV3 (118672682): guanine nucleotide exchange factor VAV3 isoform X1 [K05730]
  PAK3 (118654601): serine/threonine-protein kinase PAK 3 [K05733; EC 2.7.11.1]
  PAK4 (118674197): serine/threonine-protein kinase PAK 4 isoform X1 [K05734; EC 2.7.11.1]
  PAK6 (118649756): serine/threonine-protein kinase PAK 6 [K05735; EC 2.7.11.1]
  PAK5 (118663735): serine/threonine-protein kinase PAK 5 [K05736; EC 2.7.11.1]
  GIT1 (118671859): ARF GTPase-activating protein GIT1 isoform X1 [K05737]
  ARPC5L (118667063): actin-related protein 2/3 complex subunit 5-like protein [K05754]
  ARPC5 (118672987): actin-related protein 2/3 complex subunit 5 [K05754]
  118663196: actin-related protein 2/3 complex subunit 4-like [K05755]
  ARPC4 (118668040): actin-related protein 2/3 complex subunit 4 isoform X1 [K05755]
  ARPC3 (118678185): actin-related protein 2/3 complex subunit 3 isoform X1 [K05756]
  ARPC1A (118655811): actin-related protein 2/3 complex subunit 1A isoform X1 [K05757]
  118656487: actin-related protein 2/3 complex subunit 1B isoform X1 [K05757]
  ARPC2 (118662267): actin-related protein 2/3 complex subunit 2 [K05758]
  PXN (118678208): paxillin isoform X1 [K05760]
  RDX (118664443): radixin isoform X1 [K05762]
  MSN (118653650): moesin [K05763]
  LYN (118670849): tyrosine-protein kinase Lyn isoform X1 [K05854; EC 2.7.10.2]
  LCK (118677022): tyrosine-protein kinase Lck isoform X1 [K05856; EC 2.7.10.2]
  PLCG2 (118674206): 1-phosphatidylinositol 4,5-bisphosphate phosphodiesterase gamma-2 isoform X1 [K05859; EC 3.1.4.11]
  PRKCI (118675320): protein kinase C iota type isoform X1 [K06069; EC 2.7.11.13]
  NECTIN1 (118657359): nectin-1 [K06081]
  LMO7 (118651476): F-box protein 20 [K06084]
  SSX2IP (118676357): afadin- and alpha-actinin-binding protein isoform X1 [K06085]
  SORBS1 (118669929): sorbin and SH3 domain-containing protein 1 isoform X1 [K06086]
  F11R (118672887): junctional adhesion molecule A isoform X1 [K06089]
  PARD6G (118662903): partitioning defective 6 homolog gamma [K06093]
  PARD6B (118663118): partitioning defective 6 homolog beta isoform X1 [K06093]
  PARD6A (118674364): partitioning defective 6 homolog alpha [K06093]
  MPDZ (118667548): multiple PDZ domain protein [K06095]
  TJP2 (118667477): tight junction protein 2 [K06098]
  CASK (118653315): peripheral plasma membrane protein CASK isoform X1 [K06103; EC 2.7.11.1]
  SPTAN1 (118666999): spectrin alpha chain, non-erythrocytic 1 isoform X1 [K06114]
  SPTBN1 (118669002): spectrin beta chain, non-erythrocytic 1 isoform X1 [K06115]
  SPTBN4 (118674389): spectrin beta chain, non-erythrocytic 4 isoform X1 [K06115]
  PDPK1 (118656443): 3-phosphoinositide-dependent protein kinase 1 isoform X1 [K06276; EC 2.7.11.1]
  CD2 (118673749): T-cell surface antigen CD2 [K06449]
  ITGAX (118656724): integrin alpha-X isoform X1 [K06462]
  ITGB2 (118676535): integrin beta-2 isoform X1 [K06464]
  CD28 (118662012): T-cell-specific surface glycoprotein CD28 [K06470]
  CD48 (118673492): CD48 antigen [K06479]
  ITGA4 (118661108): integrin alpha-4 isoform X1 [K06483]
  ITGA5 (118650963): integrin alpha-5 isoform X1 [K06484]
  ICAM3 (118658926): intercellular adhesion molecule 3 [K06486]
  ICAM1 (118658133): intercellular adhesion molecule 1 isoform X1 [K06490]
  NCAM1 (118664369): neural cell adhesion molecule 1 isoform X1 [K06491]
  NCAM2 (118677400): neural cell adhesion molecule 2 [K06491]
  ITGB3 (118671715): integrin beta-3 isoform X1 [K06493]
  CD84 (118673082): SLAM family member 5 isoform X1 [K06511]
  CD96 (118677105): T-cell surface protein tactile [K06517]
  ICAM2 (118671593): intercellular adhesion molecule 2 isoform X1 [K06523]
  NECTIN2 (118674230): nectin-2 isoform X1 [K06531]
  SLAMF1 (118673753): signaling lymphocytic activation molecule [K06536]
  L1CAM (118654221): neural cell adhesion molecule L1 isoform X1 [K06550]
  118659194: CD209 antigen-like protein C isoform X1 [K06563]
  CD226 (118663565): CD226 antigen isoform X1 [K06567]
  CD244 (118673316): natural killer cell receptor 2B4 isoform X1 [K06582]
  118673676: natural killer cell receptor 2B4-like isoform X1 [K06582]
  NECTIN3 (118676177): nectin-3 isoform X1 [K06592]
  NECTIN4 (118673345): poliovirus receptor-related 4 [K06593]
  ABL1 (118666952): tyrosine-protein kinase ABL1 isoform X1 [K06619; EC 2.7.10.2]
  NRP1 (118676596): neuropilin-1 isoform X1 [K06724]
  SLAMF7 (118673424): SLAM family member 7 isoform X1 [K06733]
  JAM2 (118677049): junctional adhesion molecule B [K06735]
  CDH2 (118663286): cadherin-2 [K06736]
  ROBO1 (118676025): roundabout, axon guidance receptor 1 [K06753]
  ROBO2 (118676089): roundabout homolog 2 isoform X1 [K06754]
  ROBO3 (118678639): roundabout, axon guidance receptor 3 [K06755]
  NRCAM (118665981): neuronal cell adhesion molecule [K06756]
  NFASC (118673512): neurofascin [K06757]
  CNTN1 (118651136): contactin 1 [K06759]
  CNTN2 (118673641): contactin 2 [K06760]
  DCC (118663207): netrin receptor DCC [K06765]
  MPZ (118673577): myelin protein zero [K06770]
  MAG (118674851): myelin associated glycoprotein [K06771]
  PTPRD (118667542): receptor-type tyrosine-protein phosphatase delta isoform X1 [K06777; EC 3.1.3.48]
  PTPRS (118658252): receptor-type tyrosine-protein phosphatase S isoform X1 [K06778; EC 3.1.3.48]
  CADM3 (118673627): cell adhesion molecule 3 [K06780]
  CADM1 (118664296): cell adhesion molecule 1 [K06781]
  CADM2 (118676188): cell adhesion molecule 2 [K06782]
  CADM4 (118674359): cell adhesion molecule 4 [K06783]
  ROBO4 (118678526): roundabout, axon guidance receptor 4 [K06784]
  JAM3 (118678574): junctional adhesion molecule 3 [K06785]
  IGSF5 (118676916): junctional adhesion molecule 4 [K06786]
  ESAM (118678503): endothelial cell adhesion molecule [K06787]
  CXADR (118676068): coxsackievirus and adenovirus receptor [K06788]
  CLMP (118678261): adipocyte-specific adhesion molecule [K06789]
  NRP2 (118661211): neuropilin-2 isoform X1 [K06819]
  PLXNA3 (118654321): plexin A [K06820]
  PLXNA1 (118662564): plexin A [K06820]
  PLXNA4 (118666394): plexin A [K06820]
  PLXNA2 (118672688): plexin A [K06820]
  SLIT1 (118669909): slit 1 [K06838]
  SLIT2 (118667178): slit 2 [K06839]
  NTN1 (118672134): netrin 1 [K06843]
  SLIT3 (118658394): slit homolog 3 protein [K06850]
  FOXO1 (118649960): forkhead box protein O1 [K07201]
  PTPN11 (118678341): tyrosine-protein phosphatase non-receptor type 11 isoform X1 [K07293; EC 3.1.3.48]
  LCP2 (118658232): lymphocyte cytosolic protein 2 [K07361]
  NCK1 (118668139): NCK adaptor protein 1 [K07365]
  TUBA8 (118650258): tubulin alpha-8 chain isoform X1 [K07374]
  118650856: tubulin alpha-1B chain-like [K07374]
  118652035: tubulin alpha-1A chain [K07374]
  TUBA4A (118661080): tubulin alpha-4A chain [K07374]
  118661627: tubulin alpha-1D chain isoform X1 [K07374]
  118666216: tubulin alpha-1C chain-like [K07374]
  TUBAL3 (118672614): tubulin alpha chain-like 3 [K07374]
  118673521: tubulin alpha-1B chain-like [K07374]
  118678375: LOW QUALITY PROTEIN: putative tubulin-like protein alpha-4B [K07374]
  118678448: LOW QUALITY PROTEIN: tubulin alpha-3 chain-like [K07374]
  TUBB3 (118652991): tubulin beta-3 chain [K07375]
  TUBB4B (118655285): tubulin beta-4B chain [K07375]
  TUBB4A (118658764): tubulin beta-4A chain isoform X1 [K07375]
  TUBB1 (118662962): tubulin beta-1 chain [K07375]
  TUBB6 (118663023): tubulin beta-6 chain isoform X1 [K07375]
  118675862: tubulin beta-2B chain isoform X1 [K07375]
  TUBB2B (118676275): tubulin beta-2B chain [K07375]
  TUBB (118679650): tubulin beta chain [K07375]
  NLGN3 (118653830): neuroligin-3 isoform X1 [K07378]
  NLGN4X (118657330): neuroligin-4, X-linked isoform X1 [K07378]
  NLGN2 (118672100): neuroligin-2 isoform X1 [K07378]
  NLGN1 (118677320): neuroligin-1 [K07378]
  CNTNAP1 (118671481): contactin associated protein 1 [K07379]
  CNTNAP2 (118666293): contactin associated protein-like 2 [K07380]
  UNC5D (118651670): netrin receptor unc-5 [K07521]
  UNC5A (118658713): netrin receptor unc-5 [K07521]
  UNC5B (118670113): netrin receptor unc-5 [K07521]
  UNC5C (118671618): netrin receptor unc-5 [K07521]
  LRRC4C (118665122): netrin-G1 ligand [K07523]
  SRGAP1 (118650781): SLIT-ROBO Rho GTPase-activating protein 1 isoform X1 [K07526]
  SRGAP3 (118668025): SLIT-ROBO Rho GTPase-activating protein 3 isoform X1 [K07526]
  SRGAP2 (118672888): SLIT-ROBO Rho GTPase-activating protein 2 isoform X1 [K07526]
  RAP1B (118651809): ras-related protein Rap-1b isoform X1 [K07836]
  ARF6 (118654667): ADP-ribosylation factor 6 [K07941]
  SH2D1A (118654500): SH2 domain-containing protein 1A [K07990]
  EZR (118659895): ezrin [K08007]
  RAPGEF2 (118658949): Rap guanine nucleotide exchange factor 2 [K08018]
  RAPGEF6 (118657766): Rap guanine nucleotide exchange factor 6 [K08020]
  PTPRZ1 (118666464): receptor-type tyrosine-protein phosphatase zeta isoform X1 [K08114; EC 3.1.3.48]
  TRIO (118656323): triple functional domain protein isoform X1 [K08810; EC 2.7.11.1]
  ANK2 (118652950): ankyrin-2 isoform X1 [K09255]
  ANK3 (118670036): ankyrin-3 isoform X1 [K09259]
  MYH9 (118650806): myosin-9 [K10352]
  MYH14 (118655377): myosin-14 [K10352]
  MYH11 (118655694): myosin-11 isoform X1 [K10352]
  MYH10 (118672125): myosin-10 isoform X1 [K10352]
  118653579: dynein light chain 1, cytoplasmic-like [K10418]
  118660999: dynein light chain 2, cytoplasmic-like [K10418]
  DYNLL2 (118671728): dynein light chain 2, cytoplasmic [K10418]
  118674154: dynein light chain 1, cytoplasmic-like [K10418]
  DYNLL1 (118678469): dynein light chain 1, cytoplasmic [K10418]
  MAP2 (118661580): microtubule-associated protein 2 isoform X1 [K10430]
  MYL6B (118649609): myosin light chain 6B [K12751]
  MYL6 (118649610): myosin light polypeptide 6 isoform X1 [K12751]
  118660682: myosin regulatory light polypeptide 9-like [K12755]
  MYL9 (118663386): myosin regulatory light polypeptide 9 [K12755]
  118656802: myosin regulatory light polypeptide 9-like [K12757]
  118663550: myosin regulatory light polypeptide 9 isoform X1 [K12757]
  118663551: myosin regulatory light chain 12B isoform X1 [K12757]
  118664629: myosin regulatory light chain 12B-like isoform X1 [K12757]
  118656704: LOW QUALITY PROTEIN: CD2-associated protein-like [K13738]
  CD2AP (118659782): CD2-associated protein isoform X1 [K13738]
  DOK1 (118668821): docking protein 1 [K14752]
  RIMS1 (118660442): regulating synaptic membrane exocytosis protein 1 isoform X1 [K15291]
  ERC1 (118651771): ELKS/Rab6-interacting/CAST family member 1 isoform X1 [K16072]
  TIGIT (118677691): T-cell immunoreceptor with Ig and ITIM domains [K16350]
  LRFN5 (118674642): leucine-rich repeat and fibronectin type-III domain-containing protein 5 [K16358]
  LRRC4B (118649304): netrin-G3 ligand [K16360]
  CRTAM (118678410): cytotoxic and regulatory T-cell molecule [K16361]
  GLDN (118651841): gliomedin [K16364]
  IQGAP1 (118679268): ras GTPase-activating-like protein IQGAP1 isoform X1 [K16848]
  SLAMF6 (118673083): SLAM family member 6 isoform X1 [K16852]
  ACTR2 (118668933): actin-related protein 2 isoform X1 [K17260]
  MBP (118662846): myelin basic protein isoform X1 [K17269]
  PRKCQ (118672194): protein kinase C theta type isoform X1 [K18052; EC 2.7.11.13]
  NPHS2 (118673558): podocin isoform X1 [K18268]
  ACTR3 (118662229): actin-related protein 3 isoform X1 [K18584]
  ACTR3B (118679425): actin-related protein 3B isoform X1 [K18584]
  PMP22 (118672195): peripheral myelin protein 22 [K19289]
  PRKCB (118655815): protein kinase C beta type isoform X1 [K19662; EC 2.7.11.13]
  PRKCG (118660957): protein kinase C gamma type [K19663; EC 2.7.11.13]
  NCK2 (118679061): NCK adaptor protein 2 [K19862]
  MTSS1 (118670982): protein MTSS 1 isoform X1 [K20128]
  MTSS2 (118674182): protein MTSS 2 isoform X1 [K20128]
  DOK2 (118658924): docking protein 2 [K20234]
  GRIP1 (118649986): glutamate receptor-interacting protein 1 isoform X1 [K20251]
  GRIP2 (118668098): glutamate receptor-interacting protein 2 isoform X1 [K20251]
  CASKIN1 (118656095): caskin-1 [K21952]
  CASKIN2 (118671359): caskin-2 isoform X1 [K21952]
  WASL (118666451): neural Wiskott-Aldrich syndrome protein isoform X1 [K23612]
  SPTBN2 (118665243): spectrin beta chain, non-erythrocytic 2 isoform X1 [K23932]
  EPB41L2 (118659798): band 4.1-like protein 1/2/3 [K23961]
  EPB41L1 (118662679): band 4.1-like protein 1/2/3 [K23961]
  EPB41L3 (118663139): band 4.1-like protein 1/2/3 [K23961]
  MPP3 (118672276): MAGUK p55 subfamily member 3 [K24049]
  NPHS1 (118674816): nephrin [K24496]
  118670436: myelin P2 protein [K24977]
  SLITRK1 (118649424): SLIT and NTRK-like protein 1 [K25832]
  SLITRK2 (118654745): SLIT and NTRK-like protein 2 [K25833]
  SLITRK3 (118677658): SLIT and NTRK-like protein 3 [K25834]
  SLITRK5 (118652104): SLIT and NTRK-like protein 5 [K25836]
  SLITRK6 (118651727): SLIT and NTRK-like protein 6 [K25837]
  KIRREL1 (118673194): Kirrel/Neph family protein [K25874]
  KIRREL2 (118674404): Kirrel/Neph family protein [K25874]
  KIRREL3 (118678507): Kirrel/Neph family protein [K25874]
  PPFIA2 (118651479): liprin-alpha-2 isoform X1 [K26226]
  PPFIA4 (118653122): liprin-alpha-4 isoform X1 [K26226]
  PPFIA3 (118655387): liprin-alpha-3 isoform X1 [K26226]
  PPFIA1 (118665175): liprin-alpha-1 isoform X1 [K26226]
  118664243: junctional adhesion molecule-like [K28137]
  PALS2 (118666115): MAGUK p55 subfamily member 6 [K28619]
